GRAMD2B
Organism: Homo sapiens
Evidence: text mining, prediction, high-throughput screens or automatic expansion of pathway diagrams; not curated as such by hand
Identifier: Q96HH9
Protein name: GRAM domain-containing protein 2B

Text-mined or predicted regulation:
- AR (Androgen receptor) regulates transcription of GRAMD2B [HTRIdb, ReMap, DoRothEA confidence D; PMID 20610535]
- Transcription factors without a cited paper, each regulates transcription of GRAMD2B: CDX2, CEBPB, ELF3, FOXA2, FOXM1, FOXO1, GTF2B, IRF1, KLF4, KLF6, MAFB, MEF2A, MNT, NFIC, NR3C1, PBX3, PGR, RBPJ, RELA, RXRA, SIX2, SMAD3, SNAPC4, STAT3, TEAD1, TEAD4, TERF1, TERF2, ZNF175, ZNF217, ZNF750 [ReMap, DoRothEA confidence D]; CEBPA [JASPAR, PAZAR, ReMap, DoRothEA confidence B]; CTCF, E2F1, EGR1, ESR1, FOS, MITF, PRDM14, STAT1, TFAP2C [PAZAR, DoRothEA confidence D]; EP300, MAX, NANOG, POU5F1, SP1, TCF12, USF1, USF2, YY1 [ENCODE-distal]; ETS1 [JASPAR, PAZAR, DoRothEA confidence C]; FOXA1 [HOCOMOCO, PAZAR, ReMap, DoRothEA confidence B]; GATA3, HNF4A [PAZAR, ReMap, DoRothEA confidence B]; GRHL2, IRF4, SPIB [HOCOMOCO, ReMap, DoRothEA confidence C]; HNF1B [HOCOMOCO, JASPAR, ReMap, DoRothEA confidence C]; RUNX2 [ARACNe-GTEx, ReMap, DoRothEA confidence C]